GMP biosynthesis in Tistrella mobilis KA081020-065

Class: Purine metabolism. Proteins placed by automatic annotation (unreviewed entries).

Sub-pathway: GMP from XMP (L-Gln route)
Step 1 of 1: GMP synthase (glutamine-hydrolyzing) (EC 6.3.5.2). Genes: guaA (TMO_1445, I3TKJ6)
  XMP + L-glutamine + ATP + H2O = GMP + L-glutamate + AMP + diphosphate + 2 H(+) [RHEA:11680]
